Organism: Cucurbita maxima. Proteins placed by automatic annotation (unreviewed entries).

Sub-pathway: 5-amino-1-(5-phospho-D-ribosyl)imidazole from N(2)-formyl-N(1)-(5-phospho-D-ribosyl)glycinamide
Step 1 of 2: phosphoribosylformylglycinamidine synthase (EC 6.3.5.3). Genes: LOC111477214 (A0A6J1IHB6), LOC111490471 (A0A6J1JX54)
  N(2)-formyl-N(1)-(5-phospho-beta-D-ribosyl)glycinamide + L-glutamine + ATP + H2O = 2-formamido-N(1)-(5-O-phospho-beta-D-ribosyl)acetamidine + L-glutamate + ADP + phosphate + H(+) [RHEA:17129]
Step 2 of 2: phosphoribosylformylglycinamidine cyclo-ligase (EC 6.3.3.1). Genes: LOC111476680 (A0A6J1IMX8)
  2-formamido-N(1)-(5-O-phospho-beta-D-ribosyl)acetamidine + ATP = 5-amino-1-(5-phospho-beta-D-ribosyl)imidazole + ADP + phosphate + H(+) [RHEA:23032]

Sub-pathway: 5-amino-1-(5-phospho-D-ribosyl)imidazole-4-carboxylate from 5-amino-1-(5-phospho-D-ribosyl)imidazole (carboxylase route)
Step 1 of 1: phosphoribosylaminoimidazole carboxylase (EC 4.1.1.21). Genes: LOC111487615 (A0A6J1JP32), LOC111489012 (A0A6J1JUH6)
  5-amino-1-(5-phospho-D-ribosyl)imidazole-4-carboxylate + H(+) = 5-amino-1-(5-phospho-beta-D-ribosyl)imidazole + CO2 [RHEA:10792]

Sub-pathway: 5-amino-1-(5-phospho-D-ribosyl)imidazole-4-carboxamide from 5-amino-1-(5-phospho-D-ribosyl)imidazole-4-carboxylate
Step 1 of 2: phosphoribosylaminoimidazolesuccinocarboxamide synthase (EC 6.3.2.6). Genes: LOC111492147 (A0A6J1K6R2)
  5-amino-1-(5-phospho-D-ribosyl)imidazole-4-carboxylate + L-aspartate + ATP = (2S)-2-[5-amino-1-(5-phospho-beta-D-ribosyl)imidazole-4-carboxamido]succinate + ADP + phosphate + 2 H(+) [RHEA:22628]
Step 2 of 2: adenylosuccinate lyase (EC 4.3.2.2). Genes: LOC111478258 (A0A6J1IM44), LOC111490986 (A0A6J1K7Z8)
  N(6)-(1,2-dicarboxyethyl)-AMP = fumarate + AMP [RHEA:16853]
  (2S)-2-[5-amino-1-(5-phospho-beta-D-ribosyl)imidazole-4-carboxamido]succinate = 5-amino-1-(5-phospho-beta-D-ribosyl)imidazole-4-carboxamide + fumarate [RHEA:23920]

Sub-pathway: IMP from 5-formamido-1-(5-phospho-D-ribosyl)imidazole-4-carboxamide
Step 1 of 1: IMP cyclohydrolase (EC 3.5.4.10); phosphoribosylaminoimidazolecarboxamide formyltransferase (EC 2.1.2.3). Genes: LOC111490103 (A0A6J1JVK7), LOC111495272 (A0A6J1KF89)
  IMP + H2O = 5-formamido-1-(5-phospho-D-ribosyl)imidazole-4-carboxamide [RHEA:18445]
  (6R)-10-formyltetrahydrofolate + 5-amino-1-(5-phospho-beta-D-ribosyl)imidazole-4-carboxamide = 5-formamido-1-(5-phospho-D-ribosyl)imidazole-4-carboxamide + (6S)-5,6,7,8-tetrahydrofolate [RHEA:22192]

Sub-pathway: N(1)-(5-phospho-D-ribosyl)glycinamide from 5-phospho-alpha-D-ribose 1-diphosphate
Step 1 of 2: amidophosphoribosyltransferase (EC 2.4.2.14). Genes: LOC111484214 (A0A6J1JGN1), LOC111499617 (A0A6J1KZB3)
  5-phospho-beta-D-ribosylamine + L-glutamate + diphosphate = 5-phospho-alpha-D-ribose 1-diphosphate + L-glutamine + H2O [RHEA:14905]
Step 2 of 2: phosphoribosylamine--glycine ligase (EC 6.3.4.13). Genes: LOC111483025 (A0A6J1J6I7), LOC111484875 (A0A6J1JDR6)
  5-phospho-beta-D-ribosylamine + glycine + ATP = N(1)-(5-phospho-beta-D-ribosyl)glycinamide + ADP + phosphate + H(+) [RHEA:17453]

Pathway: IMP biosynthesis via de novo pathway (purine metabolism) in Cucurbita maxima.
